EMBL GEMs Alkalispirochaeta americana ASpG1: Cysteine Metabolism
Organism: Alkalispirochaeta americana ASpG1
8 reactions and 12 genes.
The model file names no subsystems; reactions are grouped by the subsystem or pathway that their identifiers have in BiGG, VMH, KEGG or MetaCyc, so a group may be only a fragment of its pathway.

reaction | equation | compartment | EC | gene rule | PMID
Alanyl aminopeptidase (cys-gly) | Cys-Gly + H2O → L-Cysteine + Glycine | cytosol | 3.4.13.18 | WP_083943624.1 | -
Sulfate adenyltransferase | ATP + GTP + H2O + Sulfate → Adenosine 5'-phosphosulfate + GDP + Phosphate + Diphosphate | cytosol | 2.7.7.4 | WP_076487466.1 or (WP_076488122.1 and WP_076488123.1) | -
Adenylyl-sulfate kinase | Adenosine 5'-phosphosulfate + ATP → ADP + H+ + 3'-Phosphoadenylyl sulfate | cytosol | 2.7.1.25 | WP_076489033.1 or (WP_076488122.1 and WP_076488123.1) | -
Phosphoadenylyl-sulfate reductase (thioredoxin) | 3'-Phosphoadenylyl sulfate + Reduced thioredoxin → 2 H+ + Adenosine 3',5'-bisphosphate + Sulfite + Oxidized thioredoxin | cytosol | 1.8.4.8 | WP_076488586.1 | -
3',5'-bisphosphate nucleotidase | H2O + Adenosine 3',5'-bisphosphate → AMP + Phosphate | cytosol | 3.1.3.7 | WP_076488121.1 or WP_076489552.1 | -
Serine O-acetyltransferase | Acetyl-CoA + L-Serine ⇌ O-Acetyl-L-serine + CoA | cytosol | 2.3.1.30 | WP_076487875.1 | -
Cysteine synthase | O-Acetyl-L-serine + Hydrogen sulfide → Acetate + L-Cysteine + H+ | cytosol | 2.5.1.65 | WP_076489284.1 or WP_076489311.1 | -
O-acetyl-L-serine sulfhydrylase | O-Acetyl-L-serine + Thiosulfate → Acetate + S-Sulfo-L-cysteine | cytosol | 2.5.1.47 | WP_076487818.1 | -

Genes: WP_076489033.1, WP_076488122.1, WP_076488123.1, WP_083943624.1, WP_076488121.1, WP_076489552.1, WP_076489284.1, WP_076489311.1, WP_076488586.1, WP_076487466.1, WP_076487875.1, WP_076487818.1